Glycolysis in Winogradskyella aurantia

Class: Carbohydrate degradation. Proteins placed by automatic annotation (unreviewed entries).

Sub-pathway: D-glyceraldehyde 3-phosphate and glycerone phosphate from D-glucose
Step 2 of 4: glucose-6-phosphate isomerase (EC 5.3.1.9). Genes: pgi (CA834_00600, A0A265V011)
  alpha-D-glucose 6-phosphate = beta-D-fructose 6-phosphate [RHEA:11816]
Step 3 of 4: 6-phosphofructokinase (EC 2.7.1.11). Genes: pfkA (CA834_09010, A0A265UTH7)
  beta-D-fructose 6-phosphate + ATP = beta-D-fructose 1,6-bisphosphate + ADP + H(+) [RHEA:16109]
Step 4 of 4: fructose-bisphosphate aldolase (EC 4.1.2.13). Genes: CA834_07070 (A0A265UVH7)
  beta-D-fructose 1,6-bisphosphate = D-glyceraldehyde 3-phosphate + dihydroxyacetone phosphate [RHEA:14729]

Sub-pathway: D-glyceraldehyde 3-phosphate from glycerone phosphate
Step 1 of 1: triose-phosphate isomerase (EC 5.3.1.1). Genes: tpiA (CA834_09740, A0A265URK7)
  D-glyceraldehyde 3-phosphate = dihydroxyacetone phosphate [RHEA:18585]

Sub-pathway: pyruvate from D-glyceraldehyde 3-phosphate
Step 2 of 5: phosphoglycerate kinase (EC 2.7.2.3). Genes: pgk (CA834_01605, A0A265V0L7)
  (2R)-3-phosphoglycerate + ATP = (2R)-3-phospho-glyceroyl phosphate + ADP [RHEA:14801]
Step 3 of 5: phosphoglycerate mutase (2,3-diphosphoglycerate-dependent) (EC 5.4.2.11); phosphoglycerate mutase (2,3-diphosphoglycerate-independent) (EC 5.4.2.12). Genes: gpmI (CA834_06920, A0A265UV40)
  (2R)-2-phosphoglycerate = (2R)-3-phosphoglycerate [RHEA:15901]
Step 4 of 5: phosphopyruvate hydratase (EC 4.2.1.11). Genes: eno (CA834_13400, A0A265UNR3)
  (2R)-2-phosphoglycerate = phosphoenolpyruvate + H2O [RHEA:10164]
Step 5 of 5: pyruvate kinase (EC 2.7.1.40). Genes: CA834_02130 (A0A265V055)
  pyruvate + ATP = phosphoenolpyruvate + ADP + H(+) [RHEA:18157]
